Phytohormone action > signalling peptides > NCRP (non-cysteine-rich-peptide) category > GLV/RGF/CLEL-peptide activity > RGF-precursor polypeptide
Trochodendron aralioides, MapMan bin assignment (PLAZA 5.0)

Identifier: 11.10.1.8.1
Parent bin: Phytohormone action > signalling peptides > NCRP (non-cysteine-rich-peptide) category > GLV/RGF/CLEL-peptide activity

Genes assigned to this bin (4):
TAR625G1436, TAR622G0458, TAR383G0338, TAR376G0884
